# External stimuli response > gravity

Organism: Acer truncatum
Source: MapMan bin assignment (PLAZA 5.0)

External stimuli response > gravity > sensing and signalling (12):
Atru.chr1.4046 Atru.chr11.1951 Atru.chr11.2359 Atru.chr13.2214 Atru.chr13.937 Atru.chr3.1010 Atru.chr3.1141 Atru.chr4.1270 Atru.chr6.2594 Atru.chr7.1731 Atru.chr8.17 Atru.chr8.2511

Identifier: 26.3
Parent bin: External stimuli response
Child terms with annotated genes: External stimuli response > gravity > sensing and signalling (12)
